# RNA processing > RNA surveillance > mRNA deadenylation-dependent decay > XRN4-exoribonuclease cofactor (LARP1)

Organism: Micromonas commoda
Source: MapMan bin assignment (PLAZA 5.0)

Genes assigned to this bin (1):
- MCO09G615

Identifier: 16.4.2.4
Parent bin: RNA processing > RNA surveillance > mRNA deadenylation-dependent decay
